One subsystem of AGORA2 Aggregatibacter aphrophilus F0387, a genome-scale metabolic model of Aggregatibacter aphrophilus F0387, version 2.01: 4 reactions and 5 genes.

- L-Glutamate 5-semialdehyde → 1-Pyrroline-5-carboxylate + H2O + H+ in the cytosol. L-Glutamate 5-Semialdehyde Dehydratase (Spontaneous), no gene assigned. Rhea 28237; KEGG R03314; MetaNetX MNXR99897.
- L-arginine + Glycine ⇌ guanidinoacetic acid + Ornithine in the cytosol. Glycine Amidinotransferase, Cytosolic (EC 2.1.4.1), encoded by HMPREF9335_RS01685 or WP_005702343.1. MetaNetX MNXR100312.
- Carbamoyl phosphate + Ornithine ⇌ L-citrulline + H+ + phosphate in the cytosol. ornithine carbamoyltransferase (EC 2.1.3.3), encoded by 679198.3.1430_21.peg. MetaNetX MNXR51003.
- H+ + Ornithine → CO2 + Putrescine in the cytosol. Ornithine Decarboxylase (EC 4.1.1.17), encoded by WP_005702459.1 or HMPREF9335_RS01235. Rhea 22967; KEGG R00670; MetaNetX MNXR102209.

Genes: HMPREF9335_RS01685, WP_005702343.1, 679198.3.1430_21.peg, WP_005702459.1, HMPREF9335_RS01235

Subsystem: Urea cycle